Organism: Selaginella moellendorffii
Source: MapMan bin assignment (PLAZA 5.0)

Genes assigned to this bin (2):
- SMO119G0331
- SMO119G0070

MapMan bin: Amino acid metabolism > biosynthesis > shikimate family > shikimate pathway > shikimate kinase
Identifier: 4.1.5.1.4
Parent bin: Amino acid metabolism > biosynthesis > shikimate family > shikimate pathway
